Organism: Cucumis sativus
Source: MapMan bin assignment (MapMan store resource 536)

Biosynthesis (3):
csav3_2g014940, csav3_3g027630, csav3_6g042080

Salvage pathway (8):
csav3_1g009350 csav3_1g017040 csav3_3g007170 csav3_4g001780 csav3_4g006620 csav3_5g040400 csav3_6g009390 csav3_ung053440

Catabolism (3):
csav3_1g009660, csav3_2g028630, csav3_3g042400

MapMan bin: Nucleotide metabolism > deoxynucleotides
Identifier: 6.3
Parent bin: Nucleotide metabolism
Child terms with annotated genes: Nucleotide metabolism > deoxynucleotides > biosynthesis (3); Nucleotide metabolism > deoxynucleotides > salvage pathway (8); Nucleotide metabolism > deoxynucleotides > catabolism (3)
